Fatty acid biosynthesis - Candidatus Zinderia insecticola
KEGG pathway zin00061
Organism: Candidatus Zinderia insecticola (Prokaryotes > Bacteria > Betaproteobacteria > Zinderia)
Derived from the reference map by orthology, which does not show that the pathway is active here.
Only part of this genome's gene assignments is listed here.
Class: Metabolism > Lipid metabolism

Reactions:
* Acetyl-[acyl-carrier protein] + Malonyl-[acyl-carrier protein] => Acetoacetyl-[acp]. Acetyl-[acyl-carrier protein] + Malonyl-[acyl-carrier protein] <=> Acetoacetyl-[acp] + CO2 + Acyl-carrier protein (R04355, EC 2.3.1.179). Catalysed by 3-oxoacyl-[acyl-carrier-protein] synthase II: fabF (ZICARI_137).
* Butyryl-[acp] + Malonyl-[acyl-carrier protein] => 3-Oxohexanoyl-[acp]. Butyryl-[acp] + Malonyl-[acyl-carrier protein] <=> 3-Oxohexanoyl-[acp] + CO2 + Acyl-carrier protein (R04952, EC 2.3.1.179). Catalysed by 3-oxoacyl-[acyl-carrier-protein] synthase II: fabF.
* Hexanoyl-[acp] + Malonyl-[acyl-carrier protein] => 3-Oxooctanoyl-[acp]. Hexanoyl-[acp] + Malonyl-[acyl-carrier protein] <=> 3-Oxooctanoyl-[acp] + CO2 + Acyl-carrier protein (R04957, EC 2.3.1.179). Catalysed by 3-oxoacyl-[acyl-carrier-protein] synthase II: fabF.
* Octanoyl-[acp] + Malonyl-[acyl-carrier protein] => 3-Oxodecanoyl-[acp]. Octanoyl-[acp] + Malonyl-[acyl-carrier protein] <=> 3-Oxodecanoyl-[acp] + CO2 + Acyl-carrier protein (R04960, EC 2.3.1.179). Catalysed by 3-oxoacyl-[acyl-carrier-protein] synthase II: fabF.
* Decanoyl-[acp] + Malonyl-[acyl-carrier protein] => 3-Oxododecanoyl-[acp]. Decanoyl-[acp] + Malonyl-[acyl-carrier protein] <=> 3-Oxododecanoyl-[acp] + CO2 + Acyl-carrier protein (R04963, EC 2.3.1.179). Catalysed by 3-oxoacyl-[acyl-carrier-protein] synthase II: fabF.
* Dodecanoyl-[acyl-carrier protein] + Malonyl-[acyl-carrier protein] => 3-Oxotetradecanoyl-[acp]. Dodecanoyl-[acyl-carrier protein] + Malonyl-[acyl-carrier protein] <=> 3-Oxotetradecanoyl-[acp] + CO2 + Acyl-carrier protein (R04726, EC 2.3.1.179). Catalysed by 3-oxoacyl-[acyl-carrier-protein] synthase II: fabF.
* Tetradecanoyl-[acp] + Malonyl-[acyl-carrier protein] => 3-Oxohexadecanoyl-[acp]. Tetradecanoyl-[acp] + Malonyl-[acyl-carrier protein] <=> 3-Oxohexadecanoyl-[acp] + CO2 + Acyl-carrier protein (R04968, EC 2.3.1.179). Catalysed by 3-oxoacyl-[acyl-carrier-protein] synthase II: fabF.
* Acyl-[acyl-carrier protein] + Malonyl-[acyl-carrier protein] => 3-Oxoacyl-[acyl-carrier protein]. Acyl-[acyl-carrier protein] + Malonyl-[acyl-carrier protein] <=> 3-Oxoacyl-[acyl-carrier protein] + CO2 + Acyl-carrier protein (R02768, EC 2.3.1.179). Catalysed by 3-oxoacyl-[acyl-carrier-protein] synthase II: fabF.
* Hexadecanoyl-[acp] + Malonyl-[acyl-carrier protein] => 3-Oxostearoyl-[acp]. Hexadecanoyl-[acp] + Malonyl-[acyl-carrier protein] <=> 3-Oxostearoyl-[acp] + Acyl-carrier protein + CO2 (R07762, EC 2.3.1.179). Catalysed by 3-oxoacyl-[acyl-carrier-protein] synthase II: fabF.
